Glutathione biosynthesis in Venturia nashicola

Class: Sulfur metabolism. Proteins placed by automatic annotation (unreviewed entries).

Sub-pathway: glutathione from L-cysteine and L-glutamate
Step 1 of 2: glutamate--cysteine ligase (EC 6.3.2.2). Genes: E6O75_ATG06643 (A0A4Z1NRA8)
  L-cysteine + L-glutamate + ATP = gamma-L-glutamyl-L-cysteine + ADP + phosphate + H(+) [RHEA:13285]
Step 2 of 2: glutathione synthase (EC 6.3.2.3). Genes: E6O75_ATG06853 (A0A4Z1NXL4)
  gamma-L-glutamyl-L-cysteine + glycine + ATP = glutathione + ADP + phosphate + H(+) [RHEA:13557]

Not placed at a step:
Other members. Genes: E6O75_ATG06283 (A0A4Z1NQ74)
